Primary bile acid biosynthesis in unclassified Prevotella (metagenomic species pangenome msp_0894)
Subsystem of Gut microbiome atlas model msp_0894, a genome-scale metabolic model of unclassified Prevotella (metagenomic species pangenome msp_0894). It holds 4 reactions.
The model file names no subsystems; reactions are grouped by the subsystem or pathway that their identifiers have in BiGG, VMH, KEGG or MetaCyc, so a group may be only a fragment of its pathway.

- H2O + Taurocholate <-> Taurine + Cholate in the cytosol. Taurocholate amidohydrolase (EC 3.5.1.24), no gene assigned.
- H2O + Taurochenodeoxycholate <-> Taurine + Chenodiol in the cytosol. chenodeoxycholoyltaurine amidohydrolase (EC 3.5.1.24, 3.5.1.74), no gene assigned.
- H2O + Glycochenodeoxycholate <-> Glycine + Chenodiol in the cytosol. Glycochenodeoxycholate amidohydrolase (EC 3.5.1.24), no gene assigned.
- H2O + Glycocholate <-> Glycine + Cholate in the cytosol. Glycocholate amidohydrolase (EC 3.5.1.24), no gene assigned.